One subsystem of Gut microbiome atlas model msp_0415, a genome-scale metabolic model of Coprobacter sp. CIM:MAG 570 (metagenomic species pangenome msp_0415): 14 reactions.
The model file names no subsystems; reactions are grouped by the subsystem or pathway that their identifiers have in BiGG, VMH, KEGG or MetaCyc, so a group may be only a fragment of its pathway.

- H2O + GTP → Formamidopyrimidine nucleoside triphosphate in the cytosol. GTP 7,8-8,9-dihydrolase (EC 3.5.4.16), no gene assigned.
- H2O + Formamidopyrimidine nucleoside triphosphate ⇌ Formate + H+ + 2,5-Diaminopyrimidine nucleoside triphosphate in the cytosol. Formamidopyrimidine nucleoside triphosphate 7,8-8,9-dihydrolase (EC 3.5.4.16), no gene assigned.
- 2,5-Diaminopyrimidine nucleoside triphosphate ⇌ 2,5-Diamino-6-(5'-triphosphoryl-3',4'-trihydroxy-2'-oxopentyl)- amino-4-oxopyrimidine in the cytosol. GTP 7,8-8,9-dihydrolase (EC 3.5.4.16, 6.-.-.-), no gene assigned.
- 2,5-Diamino-6-(5'-triphosphoryl-3',4'-trihydroxy-2'-oxopentyl)- amino-4-oxopyrimidine → H2O + 7,8-Dihydroneopterin 3'-triphosphate in the cytosol. 2-Amino-4-hydroxy-6-(erythro-1,2,3-trihydroxypropyl) (EC 3.5.4.16), no gene assigned.
- 7,8-Dihydroneopterin 3'-triphosphate ⇌ H+ + Triphosphate + 6-Pyruvoyltetrahydropterin in the cytosol. 2-Amino-4-hydroxy-6-(erythro-1,2,3-trihydroxypropyl) (EC 4.2.3.12), no gene assigned.
- 3 H2O + 7,8-Dihydroneopterin 3'-triphosphate → 3 Phosphate + 3 H+ + Dihydroneopterin in the cytosol. 2-Amino-4-hydroxy-6-(erythro-1,2,3-trihydroxypropyl) (EC 3.1.3.1), no gene assigned.
- Dihydroneopterin ⇌ Glycolaldehyde + 6-hydroxymethyl dihydropterin in the cytosol. 2-Amino-4-hydroxy-6-(D-erythro-1,2,3-trihydroxypropyl)-7,8- (EC 4.1.2.25), no gene assigned.
- ABEE + 6-hydroxymethyl dihydropterin → H2O + Dihydropteroate in the cytosol. 2-Amino-4-hydroxy-6-hydroxymethyl-7,8-dihydropteridine:4- (EC 2.5.1.15), no gene assigned.
- ATP + L-Glutamate + Dihydropteroate → ADP + Phosphate + H+ + Dihydrofolate in the cytosol. 7,8-dihydropteroate:L-glutamate ligase (ADP-forming) (EC 6.3.2.12, 6.3.2.17), no gene assigned.
- ATP + 6-hydroxymethyl dihydropterin → AMP + 2-Amino-4-hydroxy-6-hydroxymethyl-7-8-dihydropteridinediphosphate in the cytosol. ATP:2-amino-4-hydroxy-6-hydroxymethyl-7,8-dihydropteridine (EC 2.7.6.3), no gene assigned.
- ABEE + 2-Amino-4-hydroxy-6-hydroxymethyl-7-8-dihydropteridinediphosphate → PPi + Dihydropteroate in the cytosol. 2-Amino-4-hydroxy-6-hydroxymethyl-7,8-dihydropteridine- (EC 2.5.1.15), no gene assigned.
- ATP + L-Glutamate + Tetrahydrofolate → ADP + Phosphate + H+ + THF-L-glutamate in the cytosol. Tetrahydrofolate:L-glutamate gamma-ligase (ADP-forming) (EC 6.3.2.17), no gene assigned.
- NADH + H+ + Dihydrobiopterin → NAD + Tetrahydrobiopterin in the cytosol. NADH:6,7-dihydropteridine oxidoreductase (EC 1.5.1.34), no gene assigned.
- NADPH + H+ + Dihydrobiopterin → NADP + Tetrahydrobiopterin in the cytosol. NADPH:6,7-dihydropteridine oxidoreductase (EC 1.5.1.34), no gene assigned.

Subsystem: Folate biosynthesis